Organism: Lactuca sativa
Source: MapMan bin assignment (PLAZA 5.0)

Genes assigned to this bin (1):
- Lsat_1_v5_gn_4_36080

MapMan bin: Cell cycle organisation > mitosis and meiosis > meiotic recombination > meiotic double strand break initiation > accessory protein (PRD3/PAIR1)
Identifier: 13.3.5.2.4
Parent bin: Cell cycle organisation > mitosis and meiosis > meiotic recombination > meiotic double strand break initiation
